# Naphthalene degradation - Kluyvera genomosp. 3
KEGG pathway kgn00626
Organism: Kluyvera genomosp. 3 (Prokaryotes > Bacteria > Enterobacteria > Kluyvera)
The steps and any description are KEGG's general ones. This genome's genes are matched to them by orthology.
Only part of this genome's gene assignments is listed here.
Class: Metabolism > Xenobiotics biodegradation and metabolism

Salicylate degradation, salicylate => gentisate (module M00638, complete in this genome)
1. Salicylate => 2,5-Dihydroxybenzoate. Salicylate + NADH + Oxygen + H+ <=> 2,5-Dihydroxybenzoate + NAD+ + H2O (R07709, EC 1.14.13.172). Catalysed by naphthalene 1,2-dioxygenase ferredoxin component: GY169_11705; naphthalene 1,2-dioxygenase ferredoxin reductase component: GY169_11720; salicylate 5-hydroxylase large subunit: GY169_11715; salicylate 5-hydroxylase small subunit: GY169_11710. Alternatively: Salicylate + NADPH + Oxygen + H+ <=> 2,5-Dihydroxybenzoate + NADP+ + H2O (R07710, EC 1.14.13.172). Catalysed by naphthalene 1,2-dioxygenase ferredoxin component: GY169_11705; naphthalene 1,2-dioxygenase ferredoxin reductase component: GY169_11720; salicylate 5-hydroxylase large subunit: GY169_11715; salicylate 5-hydroxylase small subunit: GY169_11710.

Further reactions
  Naphthalene => cis-1,2-Dihydronaphthalene-1,2-diol. Naphthalene + Oxygen + NADH + H+ <=> cis-1,2-Dihydronaphthalene-1,2-diol + NAD+ (R02968, EC 1.14.12.12). Catalysed by naphthalene 1,2-dioxygenase ferredoxin component: GY169_11705; naphthalene 1,2-dioxygenase ferredoxin reductase component: GY169_11720.
  1-Methylnaphthalene => cis-1,2-Dihydroxy-1,2-dihydro-8-methylnaphthalene. 1-Methylnaphthalene + Oxygen + NADH + H+ <=> cis-1,2-Dihydroxy-1,2-dihydro-8-methylnaphthalene + NAD+ (R06909, EC 1.14.12.12). Catalysed by naphthalene 1,2-dioxygenase ferredoxin component: GY169_11705; naphthalene 1,2-dioxygenase ferredoxin reductase component: GY169_11720.
  1-Hydroxymethylnaphthalene => 1-Naphthaldehyde. 1-Hydroxymethylnaphthalene + NAD+ <=> 1-Naphthaldehyde + NADH + H+ (R06917, EC 1.1.1.1). Catalysed by S-(hydroxymethyl)glutathione dehydrogenase / alcohol dehydrogenase: GY169_11010; acetaldehyde dehydrogenase / alcohol dehydrogenase: adhE (GY169_10630); alcohol dehydrogenase, propanol-preferring: adhP (GY169_11755); alcohol dehydrogenase: yiaY (GY169_01330), fucO (GY169_23090).
  (2-Naphthyl)methanol => 2-Naphthaldehyde. (2-Naphthyl)methanol + NAD+ <=> 2-Naphthaldehyde + NADH + H+ (R06927, EC 1.1.1.1). Catalysed by S-(hydroxymethyl)glutathione dehydrogenase / alcohol dehydrogenase: GY169_11010; acetaldehyde dehydrogenase / alcohol dehydrogenase: adhE; alcohol dehydrogenase, propanol-preferring: adhP; alcohol dehydrogenase: yiaY, fucO.
  (2-Naphthyl)methanol => cis-1,2-Dihydroxy-1,2-dihydro-7-hydroxymethylnaphthalene. (2-Naphthyl)methanol + Oxygen + NADH + H+ <=> cis-1,2-Dihydroxy-1,2-dihydro-7-hydroxymethylnaphthalene + NAD+ (R06930, EC 1.14.12.12). Catalysed by naphthalene 1,2-dioxygenase ferredoxin component: GY169_11705; naphthalene 1,2-dioxygenase ferredoxin reductase component: GY169_11720.
  2-Methylnaphthalene => cis-1,2-Dihydroxy-1,2-dihydro-7-methylnaphthalene. 2-Methylnaphthalene + Oxygen + NADH + H+ <=> cis-1,2-Dihydroxy-1,2-dihydro-7-methylnaphthalene + NAD+ (R06937, EC 1.14.12.12). Catalysed by naphthalene 1,2-dioxygenase ferredoxin component: GY169_11705; naphthalene 1,2-dioxygenase ferredoxin reductase component: GY169_11720.

Modules complete in this genome
  Salicylate degradation, salicylate => gentisate (M00638)
